Citrate cycle (TCA cycle) in unclassified Lachnospiraceae (metagenomic species pangenome msp_0930)
Subsystem of Gut microbiome atlas model msp_0930, a genome-scale metabolic model of unclassified Lachnospiraceae (metagenomic species pangenome msp_0930). It holds 8 reactions.
The model file names no subsystems; reactions are grouped by the subsystem or pathway that their identifiers have in BiGG, VMH, KEGG or MetaCyc, so a group may be only a fragment of its pathway.

1. Oxalosuccinate:NADP+ oxidoreductase (decarboxylating), EC 1.1.1.42
   H+ + Oxalosuccinate → CO2 + 2-Oxoglutarate  (cytosol)

2. Pyruvate:carbon-dioxide ligase (ADP-forming), EC 6.4.1.1
   ATP + Pyruvate + H2CO3 ⇌ ADP + Phosphate + Oxaloacetate + H+  (cytosol)

3. Citrate oxaloacetate-lyase ((pro-3S)-CH2COO- -> acetyl-CoA), EC 2.3.3.1, 2.3.3.3, 4.1.3.7
   H2O + Acetyl-CoA + Oxaloacetate → CoA + H+ + Citrate  (cytosol)

4. citrate hydro-lyase, EC 4.2.1.3, 4.2.1.4
   Citrate ⇌ H2O + cis-Aconitate  (cytosol)

5. isocitrate hydro-lyase, EC 4.2.1.3
   Isocitrate ⇌ H2O + cis-Aconitate  (cytosol)

6. (S)-Malate hydro-lyase, EC 4.2.1.2
   L-Malate ⇌ H2O + Fumarate  (cytosol)

7. Succinate:ubiquinone oxidoreductase, EC 1.3.5.1
   Succinate + Q ⇌ Fumarate + QH2  (cytosol)

8. Isocitrate:NADP+ oxidoreductase (decarboxylating), EC 1.1.1.42
   NADPH + H+ + Oxalosuccinate → NADP + Isocitrate  (cytosol)